One subsystem of EMBL GEMs Brevibacillus massiliensis, a genome-scale metabolic model of Brevibacillus massiliensis: 108 reactions and 48 genes.
The model file names no subsystems; reactions are grouped by the subsystem or pathway that their identifiers have in BiGG, VMH, KEGG or MetaCyc, so a group may be only a fragment of its pathway.

1. 3-oxoacyl-[acyl-carrier-protein] reductase (n-C4:0), EC 1.1.1.100
   Acetoacetyl-ACP + H+ + Nicotinamide adenine dinucleotide phosphate - reduced <-> (3R)-3-Hydroxyacyl-[acyl-carrier protein] + Nicotinamide adenine dinucleotide phosphate  (cytosol)
   Genes: WP_019119709.1 or WP_019121364.1 or WP_019122641.1 or WP_019123662.1

2. 3-hydroxyacyl-[acyl-carrier-protein] dehydratase (n-C4:0), EC 4.2.1.58
   (3R)-3-Hydroxyacyl-[acyl-carrier protein] -> But-2-enoyl-[acyl-carrier protein] + H2O  (cytosol)

3. Enoyl-[acyl-carrier-protein] reductase (NADH) (n-C4:0), EC 2.3.1.-
   But-2-enoyl-[acyl-carrier protein] + H+ + Nicotinamide adenine dinucleotide - reduced -> Butyryl-ACP (n-C4:0ACP) + Nicotinamide adenine dinucleotide  (cytosol)
   Genes: WP_019120772.1

4. 3-oxoacyl-[acyl-carrier-protein] synthase (n-C6:0), EC 2.3.1.86
   Butyryl-ACP (n-C4:0ACP) + H+ + Malonyl-[acyl-carrier protein] -> 3-Oxohexanoyl-[acyl-carrier protein] + Acyl carrier protein + CO2  (cytosol)
   Genes: WP_019120484.1 or WP_019120488.1 or WP_019122654.1

5. 3-oxoacyl-[acyl-carrier-protein] reductase (n-C6:0), EC 2.3.1.86
   3-Oxohexanoyl-[acyl-carrier protein] + H+ + Nicotinamide adenine dinucleotide phosphate - reduced <-> (R)-3-Hydroxyhexanoyl-[acyl-carrier protein] + Nicotinamide adenine dinucleotide phosphate  (cytosol)
   Genes: WP_019119709.1 or WP_019121364.1 or WP_019122641.1 or WP_019123662.1

6. 3-hydroxyacyl-[acyl-carrier-protein] dehydratase (n-C6:0), EC 4.2.1.59
   (R)-3-Hydroxyhexanoyl-[acyl-carrier protein] -> H2O + Trans-Hex-2-enoyl-[acyl-carrier protein]  (cytosol)

7. Enoyl-[acyl-carrier-protein] reductase (NADH) (n-C6:0), EC 2.3.1.-
   H+ + Nicotinamide adenine dinucleotide - reduced + Trans-Hex-2-enoyl-[acyl-carrier protein] -> Hexanoyl-ACP (n-C6:0ACP) + Nicotinamide adenine dinucleotide  (cytosol)
   Genes: WP_019120772.1

8. 3-oxoacyl-[acyl-carrier-protein] synthase (n-C8:0), EC 2.3.1.86
   H+ + Hexanoyl-ACP (n-C6:0ACP) + Malonyl-[acyl-carrier protein] -> 3-Oxooctanoyl-[acyl-carrier protein] + Acyl carrier protein + CO2  (cytosol)
   Genes: WP_019120484.1 or WP_019120488.1 or WP_019122654.1

9. 3-oxoacyl-[acyl-carrier-protein] reductase (n-C8:0), EC 2.3.1.86
   3-Oxooctanoyl-[acyl-carrier protein] + H+ + Nicotinamide adenine dinucleotide phosphate - reduced <-> (R)-3-Hydroxyoctanoyl-[acyl-carrier protein] + Nicotinamide adenine dinucleotide phosphate  (cytosol)
   Genes: WP_019119709.1 or WP_019121364.1 or WP_019122641.1 or WP_019123662.1

10. 3-hydroxyacyl-[acyl-carrier-protein] dehydratase (n-C8:0), EC 4.2.1.59
   (R)-3-Hydroxyoctanoyl-[acyl-carrier protein] -> H2O + Trans-Oct-2-enoyl-[acyl-carrier protein]  (cytosol)

11. Enoyl-[acyl-carrier-protein] reductase (NADH) (n-C8:0), EC 2.3.1.-
   H+ + Nicotinamide adenine dinucleotide - reduced + Trans-Oct-2-enoyl-[acyl-carrier protein] -> Nicotinamide adenine dinucleotide + Octanoyl-ACP (n-C8:0ACP)  (cytosol)
   Genes: WP_019120772.1

12. 3-oxoacyl-[acyl-carrier-protein] synthase (n-C10:0), EC 2.3.1.86
   H+ + Malonyl-[acyl-carrier protein] + Octanoyl-ACP (n-C8:0ACP) -> 3-Oxodecanoyl-[acyl-carrier protein] + Acyl carrier protein + CO2  (cytosol)
   Genes: WP_019120484.1 or WP_019120488.1 or WP_019122654.1

13. 3-oxoacyl-[acyl-carrier-protein] reductase (n-C10:0), EC 2.3.1.86
   3-Oxodecanoyl-[acyl-carrier protein] + H+ + Nicotinamide adenine dinucleotide phosphate - reduced <-> (R)-3-Hydroxydecanoyl-[acyl-carrier protein] + Nicotinamide adenine dinucleotide phosphate  (cytosol)
   Genes: WP_019119709.1 or WP_019121364.1 or WP_019122641.1 or WP_019123662.1

14. 3-hydroxyacyl-[acyl-carrier-protein] dehydratase (n-C10:0), EC 4.2.1.59
   (R)-3-Hydroxydecanoyl-[acyl-carrier protein] -> H2O + Trans-Dec-2-enoyl-[acyl-carrier protein]  (cytosol)

15. Enoyl-[acyl-carrier-protein] reductase (NADH) (n-C10:0), EC 2.3.1.-
   H+ + Nicotinamide adenine dinucleotide - reduced + Trans-Dec-2-enoyl-[acyl-carrier protein] -> Decanoyl-ACP (n-C10:0ACP) + Nicotinamide adenine dinucleotide  (cytosol)
   Genes: WP_019120772.1

16. 3-oxoacyl-[acyl-carrier-protein] synthase (n-C12:0), EC 2.3.1.86
   Decanoyl-ACP (n-C10:0ACP) + H+ + Malonyl-[acyl-carrier protein] -> 3-Oxododecanoyl-[acyl-carrier protein] + Acyl carrier protein + CO2  (cytosol)
   Genes: WP_019120484.1 or WP_019120488.1 or WP_019122654.1

17. 3-oxoacyl-[acyl-carrier-protein] reductase (n-C12:0), EC 2.3.1.86
   3-Oxododecanoyl-[acyl-carrier protein] + H+ + Nicotinamide adenine dinucleotide phosphate - reduced <-> (R)-3-Hydroxydodecanoyl-[acyl-carrier protein] + Nicotinamide adenine dinucleotide phosphate  (cytosol)
   Genes: WP_019119709.1 or WP_019121364.1 or WP_019122641.1 or WP_019123662.1

18. 3-hydroxyacyl-[acyl-carrier-protein] dehydratase (n-C12:0), EC 4.2.1.59
   (R)-3-Hydroxydodecanoyl-[acyl-carrier protein] -> H2O + Trans-Dodec-2-enoyl-[acyl-carrier protein]  (cytosol)

19. Enoyl-[acyl-carrier-protein] reductase (NADH) (n-C12:0), EC 2.3.1.-
   H+ + Nicotinamide adenine dinucleotide - reduced + Trans-Dodec-2-enoyl-[acyl-carrier protein] -> Dodecanoyl-ACP (n-C12:0ACP) + Nicotinamide adenine dinucleotide  (cytosol)
   Genes: WP_019120772.1

20. 3-oxoacyl-[acyl-carrier-protein] synthase (n-C14:0), EC 2.3.1.86
   Dodecanoyl-ACP (n-C12:0ACP) + H+ + Malonyl-[acyl-carrier protein] -> 3-Oxotetradecanoyl-[acyl-carrier protein] + Acyl carrier protein + CO2  (cytosol)
   Genes: WP_019120484.1 or WP_019120488.1 or WP_019122654.1

21. 3-oxoacyl-[acyl-carrier-protein] reductase (n-C14:0), EC 2.3.1.86
   3-Oxotetradecanoyl-[acyl-carrier protein] + H+ + Nicotinamide adenine dinucleotide phosphate - reduced <-> (R)-3-Hydroxytetradecanoyl-[acyl-carrier protein] + Nicotinamide adenine dinucleotide phosphate  (cytosol)
   Genes: WP_019119709.1 or WP_019121364.1 or WP_019122641.1 or WP_019123662.1

22. 3-hydroxyacyl-[acyl-carrier-protein] dehydratase (n-C14:0), EC 4.2.1.59
   (R)-3-Hydroxytetradecanoyl-[acyl-carrier protein] -> H2O + Trans-Tetradec-2-enoyl-[acyl-carrier protein]  (cytosol)

23. Enoyl-[acyl-carrier-protein] reductase (NADH) (n-C14:0), EC 2.3.1.-
   H+ + Nicotinamide adenine dinucleotide - reduced + Trans-Tetradec-2-enoyl-[acyl-carrier protein] -> Myristoyl-ACP (n-C14:0ACP) + Nicotinamide adenine dinucleotide  (cytosol)
   Genes: WP_019120772.1

24. 3-oxoacyl-[acyl-carrier-protein] synthase (n-C16:0), EC 2.3.1.86
   H+ + Malonyl-[acyl-carrier protein] + Myristoyl-ACP (n-C14:0ACP) -> 3-Oxohexadecanoyl-[acyl-carrier protein] + Acyl carrier protein + CO2  (cytosol)
   Genes: WP_019120484.1 or WP_019120488.1 or WP_019122654.1

25. 3-oxoacyl-[acyl-carrier-protein] reductase (n-C16:0), EC 2.3.1.86
   3-Oxohexadecanoyl-[acyl-carrier protein] + H+ + Nicotinamide adenine dinucleotide phosphate - reduced <-> R-3-hydroxypalmitoyl-[acyl-carrier protein] + Nicotinamide adenine dinucleotide phosphate  (cytosol)
   Genes: WP_019119709.1 or WP_019121364.1 or WP_019122641.1 or WP_019123662.1

26. 3-hydroxyacyl-[acyl-carrier-protein] dehydratase (n-C16:0), EC 4.2.1.59
   R-3-hydroxypalmitoyl-[acyl-carrier protein] -> H2O + Trans-Hexadec-2-enoyl-[acyl-carrier protein]  (cytosol)

27. Enoyl-[acyl-carrier-protein] reductase (NADH) (n-C16:0), EC 1.3.1.9
   H+ + Nicotinamide adenine dinucleotide - reduced + Trans-Hexadec-2-enoyl-[acyl-carrier protein] -> Nicotinamide adenine dinucleotide + Palmitoyl-ACP (n-C16:0ACP)  (cytosol)
   Genes: WP_019120772.1

28. 3-oxoacyl-[acyl-carrier-protein] synthase (n-C18:0), EC 2.3.1.41
   H+ + Malonyl-[acyl-carrier protein] + Palmitoyl-ACP (n-C16:0ACP) -> 3-Oxooctadecanoyl-[acyl-carrier protein] + Acyl carrier protein + CO2  (cytosol)
   Genes: WP_019120484.1 or WP_019120488.1 or WP_019122654.1

29. 3-oxoacyl-[acyl-carrier-protein] reductase (n-C18:0), EC 1.1.1.100
   3-Oxooctadecanoyl-[acyl-carrier protein] + H+ + Nicotinamide adenine dinucleotide phosphate - reduced <-> (R)-3-Hydroxyoctadecanoyl-[acyl-carrier protein] + Nicotinamide adenine dinucleotide phosphate  (cytosol)
   Genes: WP_019119709.1 or WP_019121364.1 or WP_019122641.1 or WP_019123662.1

30. 3-hydroxyacyl-[acyl-carrier-protein] dehydratase (n-C18:0), EC 4.2.1.61
   (R)-3-Hydroxyoctadecanoyl-[acyl-carrier protein] -> H2O + Trans-octadec-2-enoyl-[acyl-carrier protein]  (cytosol)

31. Enoyl-[acyl-carrier-protein] reductase (NADH) (n-C18:0), EC 1.3.1.9
   H+ + Nicotinamide adenine dinucleotide - reduced + Trans-octadec-2-enoyl-[acyl-carrier protein] -> Nicotinamide adenine dinucleotide + Octadecanoyl-ACP (n-C18:0ACP)  (cytosol)
   Genes: WP_019120772.1

32. Acyl-[acyl-carrier-protein] synthetase (n-C14:0), EC 6.2.1.20
   Acyl carrier protein + ATP + Tetradecanoate (n-C14:0) -> AMP + Myristoyl-ACP (n-C14:0ACP) + Diphosphate  (cytosol)
   Genes: WP_019120408.1 or (WP_019120408.1 and WP_019120485.1)

33. Acyl-[acyl-carrier-protein] synthetase  (n-C14:1), EC 6.2.1.20
   Acyl carrier protein + ATP + Tetradecenoate (n-C14:1) -> AMP + Diphosphate + Cis-tetradec-7-enoyl-[acyl-carrier protein] (n-C14:1)  (cytosol)
   Genes: WP_019120408.1 or (WP_019120408.1 and WP_019120485.1)

34. 3-oxoacyl-[acyl-carrier-protein] synthase (n-C16:1), EC 2.3.1.41
   H+ + Malonyl-[acyl-carrier protein] + Cis-tetradec-7-enoyl-[acyl-carrier protein] (n-C14:1) -> 3-oxo-cis-palm-9-eoyl-[acyl-carrier protein] + Acyl carrier protein + CO2  (cytosol)
   Genes: WP_019120484.1 or WP_019120488.1 or WP_019122654.1

35. 3-oxoacyl-[acyl-carrier-protein] reductase (n-C16:1), EC 1.1.1.100
   3-oxo-cis-palm-9-eoyl-[acyl-carrier protein] + H+ + Nicotinamide adenine dinucleotide phosphate - reduced -> (R)-3-hydroxy-cis-palm-9-eoyl-[acyl-carrier protein] + Nicotinamide adenine dinucleotide phosphate  (cytosol)
   Genes: WP_019119709.1 or WP_019121364.1 or WP_019122641.1 or WP_019123662.1

36. 3-hydroxyacyl-[acyl-carrier-protein] dehydratase (n-C16:1), EC 4.2.1.61
   (R)-3-hydroxy-cis-palm-9-eoyl-[acyl-carrier protein] -> H2O + Trans-3-cis-9-palmitoleoyl-[acyl-carrier protein]  (cytosol)

37. Enoyl-[acyl-carrier-protein] reductase (NADH) (n-C16:1), EC 1.3.1.9
   H+ + Nicotinamide adenine dinucleotide - reduced + Trans-3-cis-9-palmitoleoyl-[acyl-carrier protein] -> Cis-hexadec-9-enoyl-[acyl-carrier protein] (n-C16:1) + Nicotinamide adenine dinucleotide  (cytosol)
   Genes: WP_019120772.1

38. 3-oxoacyl-[acyl-carrier-protein] synthase (n-C18:1), EC 2.3.1.179
   H+ + Cis-hexadec-9-enoyl-[acyl-carrier protein] (n-C16:1) + Malonyl-[acyl-carrier protein] -> 3-oxo-cis-vacc-11-enoyl-[acyl-carrier protein] + Acyl carrier protein + CO2  (cytosol)
   Genes: WP_019120484.1 or WP_019120488.1 or WP_019122654.1

39. 3-oxoacyl-[acyl-carrier-protein] reductase (n-C18:1), EC 1.1.1.100
   3-oxo-cis-vacc-11-enoyl-[acyl-carrier protein] + H+ + Nicotinamide adenine dinucleotide phosphate - reduced -> (R)-3-hydroxy-cis-vacc-11-enoyl-[acyl-carrier protein] + Nicotinamide adenine dinucleotide phosphate  (cytosol)
   Genes: WP_019119709.1 or WP_019121364.1 or WP_019122641.1 or WP_019123662.1

40. 3-hydroxyacyl-[acyl-carrier-protein] dehydratase (n-C18:1), EC 4.2.1.61
   (R)-3-hydroxy-cis-vacc-11-enoyl-[acyl-carrier protein] -> H2O + Trans-3-cis-11-vacceoyl-[acyl-carrier protein]  (cytosol)

41. Enoyl-[acyl-carrier-protein] reductase (NADH) (n-C18:1), EC 1.3.1.9
   H+ + Nicotinamide adenine dinucleotide - reduced + Trans-3-cis-11-vacceoyl-[acyl-carrier protein] -> Nicotinamide adenine dinucleotide + Cis-octadec-11-enoyl-[acyl-carrier protein] (n-C18:1)  (cytosol)
   Genes: WP_019120772.1

42. Acyl-[acyl-carrier-protein] synthetase  (n-C16:0), EC 6.2.1.20
   Acyl carrier protein + ATP + Hexadecanoate (n-C16:0) -> AMP + Palmitoyl-ACP (n-C16:0ACP) + Diphosphate  (cytosol)
   Genes: WP_019120408.1 or (WP_019120408.1 and WP_019120485.1)

43. Acyl-[acyl-carrier-protein] synthetase  (n-C16:1)
   Acyl carrier protein + ATP + Hexadecenoate (n-C16:1) -> AMP + Cis-hexadec-9-enoyl-[acyl-carrier protein] (n-C16:1) + Diphosphate  (cytosol)
   Genes: WP_019120408.1 or (WP_019120408.1 and WP_019120485.1)

44. Acyl-[acyl-carrier-protein] synthetase  (n-C18:1)
   Acyl carrier protein + ATP + Octadecenoate (n-C18:1) -> AMP + Cis-octadec-11-enoyl-[acyl-carrier protein] (n-C18:1) + Diphosphate  (cytosol)
   Genes: WP_019120408.1 or (WP_019120408.1 and WP_019120485.1)

45. Acyl-[acyl-carrier-protein] synthetase  (n-C18:0), EC 6.2.1.20
   Acyl carrier protein + ATP + Octadecanoate (n-C18:0) -> AMP + Octadecanoyl-ACP (n-C18:0ACP) + Diphosphate  (cytosol)
   Genes: WP_019120408.1 and WP_019120485.1

46. Acyl-[acyl-carrier-protein] synthetase  (n-C12:0), EC 6.2.1.
   Acyl carrier protein + ATP + Dodecanoate (n-C12:0) -> AMP + Dodecanoyl-ACP (n-C12:0ACP) + Diphosphate  (cytosol)
   Genes: WP_019120408.1 and WP_019120485.1

47. Acyl-[acyl-carrier-protein] synthetase  (n-C10:0), EC 6.2.1.20
   Acyl carrier protein + ATP + Decanoate (n-C10:0) -> AMP + Decanoyl-ACP (n-C10:0ACP) + Diphosphate  (cytosol)
   Genes: WP_019120408.1 and WP_019120485.1

48. Fatty-acyl-ACP hydrolase, EC 3.1.2.21
   Decanoyl-ACP (n-C10:0ACP) + H2O -> Acyl carrier protein + Decanoate (n-C10:0) + H+  (cytosol)

49. Acyl-[acyl-carrier-protein] synthetase  (n-C8:0), EC 6.2.1.
   Acyl carrier protein + ATP + Octanoate (n-C8:0) -> AMP + Octanoyl-ACP (n-C8:0ACP) + Diphosphate  (cytosol)
   Genes: WP_019120408.1 and WP_019120485.1

50. Fatty-acyl-ACP hydrolase, EC 3.1.2.14
   H2O + Cis-tetradec-7-enoyl-[acyl-carrier protein] (n-C14:1) -> Acyl carrier protein + H+ + Tetradecenoate (n-C14:1)  (cytosol)

51. Trans-2-decenoyl-ACP isomerase
   Trans-Dec-2-enoyl-[acyl-carrier protein] <-> Cis-dec-3-enoyl-[acyl-carrier protein] (n-C10:1)  (cytosol)

52. 3-oxoacyl-[acyl-carrier-protein] synthase (n-C12:1), EC 2.3.1.41
   Cis-dec-3-enoyl-[acyl-carrier protein] (n-C10:1) + H+ + Malonyl-[acyl-carrier protein] -> 3-oxo-cis-dodec-5-enoyl-[acyl-carrier protein] + Acyl carrier protein + CO2  (cytosol)
   Genes: WP_019120484.1 or WP_019120488.1 or WP_019122654.1

53. 3-oxoacyl-[acyl-carrier-protein] reductase (n-C12:1), EC 1.1.1.100
   3-oxo-cis-dodec-5-enoyl-[acyl-carrier protein] + H+ + Nicotinamide adenine dinucleotide phosphate - reduced -> (R)-3-hydroxy-cis-dodec-5-enoyl-[acyl-carrier protein] + Nicotinamide adenine dinucleotide phosphate  (cytosol)
   Genes: WP_019119709.1 or WP_019121364.1 or WP_019122641.1 or WP_019123662.1

54. 3-hydroxyacyl-[acyl-carrier-protein] dehydratase (n-C12:1), EC 4.2.1.61
   (R)-3-hydroxy-cis-dodec-5-enoyl-[acyl-carrier protein] -> H2O + Trans-3-cis-5-dodecenoyl-[acyl-carrier protein]  (cytosol)

55. Enoyl-[acyl-carrier-protein] reductase (NADH) (n-C12:1), EC 1.3.1.9
   H+ + Nicotinamide adenine dinucleotide - reduced + Trans-3-cis-5-dodecenoyl-[acyl-carrier protein] -> Cis-dodec-5-enoyl-[acyl-carrier protein] (n-C12:1) + Nicotinamide adenine dinucleotide  (cytosol)
   Genes: WP_019120772.1

56. 3-oxoacyl-[acyl-carrier-protein] synthase (n-C14:1), EC 2.3.1.41
   Cis-dodec-5-enoyl-[acyl-carrier protein] (n-C12:1) + H+ + Malonyl-[acyl-carrier protein] -> 3-oxo-cis-myristol-7-eoyl-[acyl-carrier protein] + Acyl carrier protein + CO2  (cytosol)
   Genes: WP_019120484.1 or WP_019120488.1 or WP_019122654.1

57. 3-oxoacyl-[acyl-carrier-protein] reductase (n-C14:1), EC 1.1.1.100
   3-oxo-cis-myristol-7-eoyl-[acyl-carrier protein] + H+ + Nicotinamide adenine dinucleotide phosphate - reduced -> (R)-3-hydroxy-cis-myristol-7-eoyl-[acyl-carrier protein] + Nicotinamide adenine dinucleotide phosphate  (cytosol)
   Genes: WP_019119709.1 or WP_019121364.1 or WP_019122641.1 or WP_019123662.1

58. 3-hydroxyacyl-[acyl-carrier-protein] dehydratase (n-C14:1), EC 4.2.1.61
   (R)-3-hydroxy-cis-myristol-7-eoyl-[acyl-carrier protein] -> H2O + Trans-3-cis-7-myristoleoyl-[acyl-carrier protein]  (cytosol)

59. Enoyl-[acyl-carrier-protein] reductase (NADH) (n-C14:1), EC 1.3.1.9
   H+ + Nicotinamide adenine dinucleotide - reduced + Trans-3-cis-7-myristoleoyl-[acyl-carrier protein] -> Nicotinamide adenine dinucleotide + Cis-tetradec-7-enoyl-[acyl-carrier protein] (n-C14:1)  (cytosol)
   Genes: WP_019120772.1

60. D-alanine-D-alanine ligase (reversible), EC 6.3.2.4
   2 D-Alanine + ATP <-> ADP + D-Alanyl-D-alanine + H+ + Phosphate  (cytosol)
   Genes: WP_019120935.1 or WP_026074210.1

61. UDP-N-acetylmuramoyl-L-alanyl-D-glutamyl-meso-2,6-diaminopimeloyl-D-alanyl-D-alanine synthetase, EC 6.3.2.10
   D-Alanyl-D-alanine + ATP + UDP-N-acetylmuramoyl-L-alanyl-D-gamma-glutamyl-meso-2,6-diaminopimelate -> ADP + H+ + Phosphate + UDP-N-acetylmuramoyl-L-alanyl-D-glutamyl-meso-2,6-diaminopimeloyl-D-alanyl-D-alanine  (cytosol)
   Genes: WP_019119938.1 or WP_026074608.1

62. Phospho-N-acetylmuramoyl-pentapeptide-transferase (meso-2,6-diaminopimelate), EC 2.7.8.13
   Undecaprenyl phosphate + UDP-N-acetylmuramoyl-L-alanyl-D-glutamyl-meso-2,6-diaminopimeloyl-D-alanyl-D-alanine -> Undecaprenyl-diphospho-N-acetylmuramoyl-L-alanyl-D-glutamyl-meso-2,6-diaminopimeloyl-D-alanyl-D-alanine + UMP  (cytosol)
   Genes: WP_019120703.1

63. UDP-N-acetylglucosamine-N-acetylmuramyl-(pentapeptide)pyrophosphoryl-undecaprenol N-acetylglucosamine transferase, EC 2.4.1.227
   UDP-N-acetyl-D-glucosamine + Undecaprenyl-diphospho-N-acetylmuramoyl-L-alanyl-D-glutamyl-meso-2,6-diaminopimeloyl-D-alanyl-D-alanine -> H+ + Undecaprenyl-diphospho-N-acetylmuramoyl-(N-acetylglucosamine)-L-ala-D-glu-meso-2,6-diaminopimeloyl-D-ala-D-ala + UDP  (cytosol)
   Genes: WP_019120700.1 or WP_019123576.1

64. PBP substrate translocator
   Undecaprenyl-diphospho-N-acetylmuramoyl-(N-acetylglucosamine)-L-ala-D-glu-meso-2,6-diaminopimeloyl-D-ala-D-ala [cytosol] <-> Undecaprenyl-diphospho-N-acetylmuramoyl-(N-acetylglucosamine)-L-ala-D-glu-meso-2,6-diaminopimeloyl-D-ala-D-ala [extracellular space]
   Genes: WP_019120696.1

65. Murein polymerizing transglycosylase 2 (three linked units)
   Two linked disacharide pentapeptide murein units (uncrosslinked, middle of chain) + Undecaprenyl-diphospho-N-acetylmuramoyl-(N-acetylglucosamine)-L-ala-D-glu-meso-2,6-diaminopimeloyl-D-ala-D-ala -> H+ + Three linked disacharide pentapeptide murein units (uncrosslinked, middle of chain) + Undecaprenyl diphosphate  (extracellular space)
   Genes: WP_019122155.1

66. Murein crosslinking transpeptidase 1A:(A2pm->D-ala) (periplasm)
   Three linked disacharide pentapeptide murein units (uncrosslinked, middle of chain) -> 2 D-Alanine + Three disacharide linked murein units (pentapeptide crosslinked tetrapeptide (A2pm->D-ala) tetrapeptide corsslinked tetrapeptide (A2pm->D-ala)) (middle of chain)  (extracellular space)
   Genes: WP_019122155.1

67. Murein D,D-carboxypeptidase (murein5px4px4p) (periplasm), EC 3.4.16.4
   H2O + Three disacharide linked murein units (pentapeptide crosslinked tetrapeptide (A2pm->D-ala) tetrapeptide corsslinked tetrapeptide (A2pm->D-ala)) (middle of chain) -> D-Alanine + Three disacharide linked murein units (tetrapeptide crosslinked tetrapeptide (A2pm->D-ala) & tetrapeptide corsslinked tetrapeptide (A2pm->D-ala)) (middle of chain)  (extracellular space)
   Genes: WP_026074551.1

68. Undecaprenyl-diphosphatase (periplasm)
   H2O + Undecaprenyl diphosphate -> H+ + Phosphate + Undecaprenyl phosphate  (extracellular space)
   Genes: WP_019121519.1

69. Murein polymerizing transglycosylase
   2 Undecaprenyl-diphospho-N-acetylmuramoyl-(N-acetylglucosamine)-L-ala-D-glu-meso-2,6-diaminopimeloyl-D-ala-D-ala -> 2 H+ + Two linked disacharide pentapeptide murein units (uncrosslinked, middle of chain) + 2 Undecaprenyl diphosphate  (extracellular space)
   Genes: WP_019122155.1

70. Murein crosslinking transpeptidase 1A:(A2pm->D-ala) (periplasm)
   Two linked disacharide pentapeptide murein units (uncrosslinked, middle of chain) -> D-Alanine + Two disacharide linked murein units, pentapeptide crosslinked tetrapeptide (A2pm->D-ala) (middle of chain)  (extracellular space)
   Genes: WP_019122155.1

71. Murein D,D-carboxypeptidase (murein5px4p) (periplasm), EC 3.4.16.4
   H2O + Two disacharide linked murein units, pentapeptide crosslinked tetrapeptide (A2pm->D-ala) (middle of chain) -> D-Alanine + Two disacharide linked murein units, tetrapeptide corsslinked tetrapeptide (A2pm->D-ala) (middle of chain)  (extracellular space)
   Genes: WP_026074551.1

72. Murein crosslinking transpeptidase 1B:(A2pm->A2pm) (periplasm)
   Two linked disacharide pentapeptide murein units (uncrosslinked, middle of chain) -> D-Alanyl-D-alanine + Two disacharide linked murein units, pentapeptide corsslinked tripeptide (A2pm->A2pm) (middle of chain)  (extracellular space)
   Genes: WP_019122155.1

73. Murein D,D-carboxypeptidase (murein5p5p) (periplasm), EC 3.4.16.4
   H2O + Two linked disacharide pentapeptide murein units (uncrosslinked, middle of chain) -> D-Alanine + Two linked disacharide pentapeptide and tetrapeptide murein units (uncrosslinked, middle of chain)  (extracellular space)
   Genes: WP_026074551.1

74. Murein D,D-carboxypeptidase (murein5p4p) (periplasm), EC 3.4.16.4
   H2O + Two linked disacharide pentapeptide and tetrapeptide murein units (uncrosslinked, middle of chain) -> D-Alanine + Two linked disacharide tetrapeptide murein units (uncrosslinked, middle of chain)  (extracellular space)
   Genes: WP_026074551.1

75. Ethanolamine ammonia-lyase, EC 4.3.1.7
   Ethanolamine -> Acetaldehyde + Ammonium  (cytosol)
   Genes: WP_019122077.1 and WP_019122078.1

76. Fatty-acid-CoA ligase (decanoate transport via vectoral Co-A coupling)
   ATP [cytosol] + Coenzyme A [cytosol] + Decanoate (n-C10:0) [periplasm] + H+ [periplasm] -> AMP [cytosol] + Decanoyl-CoA (n-C10:0CoA) [cytosol] + H+ [cytosol] + Diphosphate [cytosol]
   Genes: WP_019122380.1 or WP_019122643.1 or WP_019122982.1

77. Fatty-acid-CoA ligase (dodecanoate transport via vectoral Co-A coupling)
   ATP [cytosol] + Coenzyme A [cytosol] + Dodecanoate (n-C12:0) [periplasm] + H+ [periplasm] -> AMP [cytosol] + Dodecanoyl-CoA (n-C12:0CoA) [cytosol] + H+ [cytosol] + Diphosphate [cytosol]
   Genes: WP_019122380.1 or WP_019122643.1 or WP_019122982.1

78. Fatty-acid-CoA thioesterase (dodecanoate), EC 3.1.2.2
   Dodecanoyl-CoA (n-C12:0CoA) + H2O -> Coenzyme A + Dodecanoate (n-C12:0) + H+  (cytosol)

79. Fatty-acid-CoA ligase (tetradecanoate transport via vectoral Co-A coupling)
   ATP [cytosol] + Coenzyme A [cytosol] + H+ [periplasm] + Tetradecanoate (n-C14:0) [periplasm] -> AMP [cytosol] + H+ [cytosol] + Diphosphate [cytosol] + Tetradecanoyl-CoA (n-C14:0CoA) [cytosol]
   Genes: WP_019122380.1 or WP_019122643.1 or WP_019122982.1

80. Fatty-acid-CoA thioesterase (tetradecanoate), EC 3.1.2.2
   H2O + Tetradecanoyl-CoA (n-C14:0CoA) -> Coenzyme A + H+ + Tetradecanoate (n-C14:0)  (cytosol)
   Genes: WP_019119796.1

81. Fatty-acid-CoA ligase (tetradecenoate transport via vectoral Co-A coupling)
   ATP [cytosol] + Coenzyme A [cytosol] + H+ [periplasm] + Tetradecenoate (n-C14:1) [periplasm] -> AMP [cytosol] + H+ [cytosol] + Diphosphate [cytosol] + Tetradecenoyl-CoA (n-C14:1CoA) [cytosol]
   Genes: WP_019122380.1 or WP_019122643.1 or WP_019122982.1

82. Fatty-acid-CoA thioesterase (tetradecenoate)
   H2O + Tetradecenoyl-CoA (n-C14:1CoA) -> Coenzyme A + H+ + Tetradecenoate (n-C14:1)  (cytosol)

83. Fatty-acid-CoA ligase (hexadecanoate transport via vectoral Co-A coupling)
   ATP [cytosol] + Coenzyme A [cytosol] + H+ [periplasm] + Hexadecanoate (n-C16:0) [periplasm] -> AMP [cytosol] + H+ [cytosol] + Palmitoyl-CoA (n-C16:0CoA) [cytosol] + Diphosphate [cytosol]
   Genes: WP_019122380.1 or WP_019122643.1 or WP_019122982.1

84. Fatty-acid-CoA thioesterase (hexadecanoate), EC 3.1.2.22
   H2O + Palmitoyl-CoA (n-C16:0CoA) -> Coenzyme A + H+ + Hexadecanoate (n-C16:0)  (cytosol)
   Genes: WP_019119796.1

85. Fatty-acid-CoA ligase (hexadecenoate transport via vectoral Co-A coupling)
   ATP [cytosol] + Coenzyme A [cytosol] + H+ [periplasm] + Hexadecenoate (n-C16:1) [periplasm] -> AMP [cytosol] + H+ [cytosol] + Hexadecenoyl-CoA (n-C16:1CoA) [cytosol] + Diphosphate [cytosol]
   Genes: WP_019122380.1 or WP_019122643.1 or WP_019122982.1

86. Fatty-acid-CoA thioesterase (hexadecenoate)
   H2O + Hexadecenoyl-CoA (n-C16:1CoA) -> Coenzyme A + H+ + Hexadecenoate (n-C16:1)  (cytosol)
   Genes: WP_019119796.1

87. Fatty-acid-CoA ligase (octadecanoate transport via vectoral Co-A coupling)
   ATP [cytosol] + Coenzyme A [cytosol] + H+ [periplasm] + Octadecanoate (n-C18:0) [periplasm] -> AMP [cytosol] + H+ [cytosol] + Diphosphate [cytosol] + Stearoyl-CoA (n-C18:0CoA) [cytosol]
   Genes: WP_019122380.1 or WP_019122643.1 or WP_019122982.1

88. Fatty-acid-CoA ligase (octadecenoate transport via vectoral Co-A coupling)
   ATP [cytosol] + Coenzyme A [cytosol] + H+ [periplasm] + Octadecenoate (n-C18:1) [periplasm] -> AMP [cytosol] + H+ [cytosol] + Octadecenoyl-CoA (n-C18:1CoA) [cytosol] + Diphosphate [cytosol]
   Genes: WP_019122380.1 or WP_019122643.1 or WP_019122982.1

89. Fatty-acid-CoA ligase (hexanoate transport via vectoral Co-A coupling)
   ATP [cytosol] + Coenzyme A [cytosol] + H+ [periplasm] + Hexanoate (n-C6:0) [periplasm] -> AMP [cytosol] + H+ [cytosol] + Hexanoyl-CoA (n-C6:0CoA) [cytosol] + Diphosphate [cytosol]
   Genes: WP_019122380.1 or WP_019122643.1 or WP_019122982.1

90. Fatty-acid-CoA ligase (octanoate transport via vectoral Co-A coupling)
   ATP [cytosol] + Coenzyme A [cytosol] + H+ [periplasm] + Octanoate (n-C8:0) [periplasm] -> AMP [cytosol] + H+ [cytosol] + Octanoyl-CoA (n-C8:0CoA) [cytosol] + Diphosphate [cytosol]
   Genes: WP_019122380.1 or WP_019122643.1 or WP_019122982.1

91. Fatty-acid-CoA thioesterase (octanoate)
   H2O + Octanoyl-CoA (n-C8:0CoA) -> Coenzyme A + H+ + Octanoate (n-C8:0)  (cytosol)

92. Glucosamine-1-phosphate N-acetyltransferase, EC 2.3.1.157
   Acetyl-CoA + D-Glucosamine 1-phosphate -> N-Acetyl-D-glucosamine 1-phosphate + Coenzyme A + H+  (cytosol)
   Genes: WP_019123266.1 or WP_026074588.1 or WP_081590283.1

93. UDP-N-acetylglucosamine diphosphorylase, EC 2.7.7.23
   N-Acetyl-D-glucosamine 1-phosphate + H+ + UTP -> Diphosphate + UDP-N-acetyl-D-glucosamine  (cytosol)
   Genes: WP_019123266.1 or WP_026074588.1 or WP_081590283.1

94. UDP-N-acetylglucosamine 1-carboxyvinyltransferase, EC 2.5.1.7
   Phosphoenolpyruvate + UDP-N-acetyl-D-glucosamine -> Phosphate + UDP-N-acetyl-3-O-(1-carboxyvinyl)-D-glucosamine  (cytosol)
   Genes: WP_019120698.1 or WP_019121054.1 or WP_019121100.1

95. UDP-N-acetylenolpyruvoylglucosamine reductase, EC 1.3.1.98
   H+ + Nicotinamide adenine dinucleotide phosphate - reduced + UDP-N-acetyl-3-O-(1-carboxyvinyl)-D-glucosamine -> Nicotinamide adenine dinucleotide phosphate + UDP-N-acetylmuramate  (cytosol)
   Genes: WP_019120699.1

96. UDP-N-acetylmuramoyl-L-alanine synthetase, EC 6.3.2.8
   L-Alanine + ATP + UDP-N-acetylmuramate -> ADP + H+ + Phosphate + UDP-N-acetylmuramoyl-L-alanine  (cytosol)
   Genes: WP_019120160.1

97. UDP-N-acetylmuramoyl-L-alanyl-D-glutamate synthetase, EC 6.3.2.9
   ATP + D-Glutamate + UDP-N-acetylmuramoyl-L-alanine -> ADP + H+ + Phosphate + UDP-N-acetylmuramoyl-L-alanyl-D-glutamate  (cytosol)
   Genes: WP_019120702.1

98. UDP-N-acetylmuramoyl-L-alanyl-D-glutamyl-meso-2,6-diaminopimelate synthetase, EC 6.3.2.13
   Meso-2,6-Diaminoheptanedioate + ATP + UDP-N-acetylmuramoyl-L-alanyl-D-glutamate -> ADP + H+ + Phosphate + UDP-N-acetylmuramoyl-L-alanyl-D-gamma-glutamyl-meso-2,6-diaminopimelate  (cytosol)
   Genes: WP_019120704.1

99. UTP-glucose-1-phosphate uridylyltransferase (irreversible), EC 2.7.7.9
   D-Glucose 1-phosphate + H+ + UTP -> Diphosphate + UDPglucose  (cytosol)
   Genes: WP_019119395.1 or WP_019122719.1

100. UDPglucose 6-dehydrogenase, EC 1.1.1.22
   H2O + 2 Nicotinamide adenine dinucleotide + UDPglucose -> 3 H+ + 2 Nicotinamide adenine dinucleotide - reduced + UDP-D-glucuronate  (cytosol)
   Genes: WP_019119393.1 or WP_019119599.1

101. Glutamine-fructose-6-phosphate transaminase, EC 2.6.1.16
   D-Fructose 6-phosphate + L-Glutamine -> D-Glucosamine 6-phosphate + L-Glutamate  (cytosol)
   Genes: WP_019124003.1

102. Phosphoglucosamine mutase, EC 5.4.2.10
   D-Glucosamine 1-phosphate <-> D-Glucosamine 6-phosphate  (cytosol)
   Genes: WP_019124001.1

103. Glutamate racemase, EC 5.1.1.3
   D-Glutamate <-> L-Glutamate  (cytosol)
   Genes: WP_019120195.1

104. Murein D,D-carboxypeptidase (murein5p3p) (periplasm), EC 3.4.16.4
   H2O + Two linked disacharide pentapeptide and tripeptide murein units (uncrosslinked, middle of chain) -> D-Alanine + Two linked disacharide tetrapeptide and tripeptide murein units (uncrosslinked, middle of chain)  (extracellular space)
   Genes: WP_026074551.1

105. Myo-inositol 1-phosphatase, EC 3.1.3.25
   H2O + 1D-myo-Inositol 1-phosphate -> Myo-Inositol + Phosphate  (cytosol)
   Genes: WP_019122141.1 or WP_019122196.1

106. Undecaprenyl-diphosphatase
   H2O + Undecaprenyl diphosphate -> H+ + Phosphate + Undecaprenyl phosphate  (cytosol)
   Genes: WP_019119940.1 or WP_019121519.1

107. GDP-mannose phyrophosphatase, EC 3.6.1.21
   GDP-D-mannose + H2O -> GMP + 2 H+ + D-Mannose 1-phosphate  (cytosol)

108. Mannose-1-phosphate guanylyltransferase (GDP), EC 2.7.7.22
   GDP + H+ + D-Mannose 1-phosphate -> GDP-D-mannose + Phosphate  (cytosol)
   Genes: WP_019122732.1

Subsystem: Cell Envelope Biosynthesis